Exopolysaccharide biosynthesis - Halobacteriovorax sp. BALOs_7
KEGG pathway hax00543
Organism: Halobacteriovorax sp. BALOs_7 (Prokaryotes > Bacteria > Bdellovibrionota > Halobacteriovorax)
Projected from a reference pathway through KEGG orthologs, so not all of it need apply to this organism.
Class: Metabolism > Glycan biosynthesis and metabolism

Extracellular polysaccharides or exopolysaccharides (EPS) are diverse macromolecules synthesized by microorganisms and secreted into the surrounding environment. Major parts of biofilms for bacterial communities are formed by exopolysaccharides, such as colonic acid, alginate, Psl polysaccharide, poly-N-acetyl-glucosamine and vibrio polysaccharide. Other examples of EPSs include amylovoran and stewartan in plant-pathogenic bacteria, as well as industrially used xanthan.

Genes:
* BALOs_0030: glycosyltransferase, group 4 family [K02851; EC 2.7.8.33, 2.7.8.35]
